Organism: Paenibacillus cellulosilyticus. Proteins placed by automatic annotation (unreviewed entries).

Sub-pathway: L-ornithine and urea from L-arginine
Step 1 of 1: arginase (EC 3.5.3.1). Genes: DFQ01_103251 (A0A2V2YX01)
  L-arginine + H2O = urea + L-ornithine [RHEA:20569]

Pathway: urea cycle (nitrogen metabolism) in Paenibacillus cellulosilyticus.
